# Inositol phosphate metabolism - Ctenopharyngodon idella (grass carp)
KEGG pathway cide00562
Organism: Ctenopharyngodon idella (grass carp) (Eukaryotes > Animals > Fishes > Cypriniformes)
Genes are placed on KEGG's reference pathway by orthology. The organism may not use every step.
Class: Metabolism > Carbohydrate metabolism

[Inositol phosphate metabolism, PI=> PIP2 => Ins(1,4,5)P3 => Ins(1,3,4,5)P4 (module M00130, complete in this genome)]
1) 1-Phosphatidyl-D-myo-inositol => 1-Phosphatidyl-1D-myo-inositol 4-phosphate. ATP + 1-Phosphatidyl-D-myo-inositol <=> ADP + 1-Phosphatidyl-1D-myo-inositol 4-phosphate (R03361, EC 2.7.1.67). Catalysed by phosphatidylinositol 4-kinase A: pi4kab (127517309), pi4kaa (127519988); phosphatidylinositol 4-kinase type 2: pi4k2b (127515484), pi4k2a (127519759); phosphatidylinositol 4-kinase B: pi4kb (127497169).
2) 1-Phosphatidyl-1D-myo-inositol 4-phosphate => 1-Phosphatidyl-D-myo-inositol 4,5-bisphosphate. ATP + 1-Phosphatidyl-1D-myo-inositol 4-phosphate <=> ADP + 1-Phosphatidyl-D-myo-inositol 4,5-bisphosphate (R03469, EC 2.7.1.68). Catalysed by 1-phosphatidylinositol-4-phosphate 5-kinase: pip5k1ab (127497735), pip5k1aa (127501247), pip5k1bb (127517840), pip5k1ba (127521088), pip5k1ca (127521806), pip5k1cb (127522651); phosphatidylinositol-4-phosphate 5-kinase-like protein 1: pip5kl1 (127512415).
3) 1-Phosphatidyl-D-myo-inositol 4,5-bisphosphate => D-myo-Inositol 1,4,5-trisphosphate. 1-Phosphatidyl-D-myo-inositol 4,5-bisphosphate + H2O <=> D-myo-Inositol 1,4,5-trisphosphate + 1,2-Diacyl-sn-glycerol (R03435, EC 3.1.4.11). Catalysed by phosphatidylinositol phospholipase C, gamma-1: plcg1 (127504476); phosphatidylinositol phospholipase C, delta: 127496006, plcd1b (127501676), plcd1a (127505880), plcd3a (127508397), plcd4b (127518361), plcd4a (127521048), plcd3b (127523549); phosphatidylinositol phospholipase C, beta: 127498080, plcb4a (127498081), plcb2 (127498831), plcb1l (127501913), plcb4b (127501914), plcb3 (127516205); phosphatidylinositol phospholipase C, gamma-2: plcg2 (127500215); phosphatidylinositol phospholipase C, epsilon: plce1 (127523426).
4) D-myo-Inositol 1,4,5-trisphosphate => 1D-myo-Inositol 1,3,4,5-tetrakisphosphate. ATP + D-myo-Inositol 1,4,5-trisphosphate <=> ADP + 1D-myo-Inositol 1,3,4,5-tetrakisphosphate (R03433, EC 2.7.1.127). Catalysed by 1D-myo-inositol-triphosphate 3-kinase: itpka (127498218), itpkcb (127499412), itpkb (127502437), itpkca (127503236).

[Inositol phosphate metabolism, Ins(1,3,4,5)P4 => Ins(1,3,4)P3 => myo-inositol (module M00131, complete in this genome)]
1) 1D-myo-Inositol 1,3,4,5-tetrakisphosphate => 1D-myo-Inositol 1,3,4-trisphosphate. 1D-myo-Inositol 1,3,4,5-tetrakisphosphate + H2O <=> 1D-myo-Inositol 1,3,4-trisphosphate + Orthophosphate (R03430, EC 3.1.3.56). Catalysed by inositol polyphosphate 5-phosphatase INPP5A: inpp5l (127517548), inpp5a (127525421); inositol polyphosphate 5-phosphatase INPP5J/K: inpp5ka (127495689), inpp5ja (127521710).
2) 1D-myo-Inositol 1,3,4-trisphosphate => D-myo-Inositol 3,4-bisphosphate. 1D-myo-Inositol 1,3,4-trisphosphate + H2O <=> D-myo-Inositol 3,4-bisphosphate + Orthophosphate (R03427, EC 3.1.3.57). Catalysed by inositol polyphosphate 1-phosphatase: inpp1 (127522683).
3) D-myo-Inositol 3,4-bisphosphate => 1D-myo-Inositol 3-phosphate. D-myo-Inositol 3,4-bisphosphate + H2O <=> 1D-myo-Inositol 3-phosphate + Orthophosphate (R04372, EC 3.1.3.66). Catalysed by inositol polyphosphate-4-phosphatase: inpp4ab (127515012), inpp4aa (127518948), inpp4b (127520964).
4) 1D-myo-Inositol 3-phosphate => myo-Inositol. 1D-myo-Inositol 3-phosphate + H2O <=> myo-Inositol + Orthophosphate (R01187, EC 3.1.3.25). Catalysed by myo-inositol-1(or 4)-monophosphatase: impa2 (127506423), impa1 (127524999).

[Inositol phosphate metabolism, Ins(1,3,4)P3 => phytate (module M00132, complete in this genome)]
1) 1D-myo-Inositol 1,3,4-trisphosphate => 1D-myo-Inositol 1,3,4,6-tetrakisphosphate. ATP + 1D-myo-Inositol 1,3,4-trisphosphate <=> ADP + 1D-myo-Inositol 1,3,4,6-tetrakisphosphate (R03429, EC 2.7.1.159). Catalysed by inositol-1,3,4-trisphosphate 5/6-kinase / inositol-tetrakisphosphate 1-kinase: itpk1b (127499000), itpk1a (127502053).
2) 1D-myo-Inositol 1,3,4,6-tetrakisphosphate => 1D-myo-Inositol 1,3,4,5,6-pentakisphosphate. ATP + 1D-myo-Inositol 1,3,4,6-tetrakisphosphate <=> ADP + 1D-myo-Inositol 1,3,4,5,6-pentakisphosphate (R03478, EC 2.7.1.140). Catalysed by inositol-polyphosphate multikinase: ipmkb (127523525), ipmka (127525469).
3) 1D-myo-Inositol 1,3,4,5,6-pentakisphosphate => Phytic acid. Phytic acid + ADP <=> 1D-myo-Inositol 1,3,4,5,6-pentakisphosphate + ATP (R05202, EC 2.7.1.158). Catalysed by inositol-pentakisphosphate 2-kinase: ippk (127520118).

[Further reactions]
  1-Phosphatidyl-D-myo-inositol => Inositol 1-phosphate. 1-Phosphatidyl-D-myo-inositol + H2O <=> Inositol 1-phosphate + 1,2-Diacyl-sn-glycerol (R03332, EC 3.1.4.11, 4.6.1.13). Catalysed by phosphatidylinositol phospholipase C, gamma-1: plcg1; 1-phosphatidylinositol phosphodiesterase: 127496729, 127496901, 127496902, si:dkey-266f7.9 (127501678); phosphatidylinositol phospholipase C, delta: 127496006, plcd1b, plcd1a, plcd3a, plcd4b, plcd4a, plcd3b; phosphatidylinositol phospholipase C, beta: 127498080, plcb4a, plcb2, plcb1l, plcb4b, plcb3; phosphatidylinositol phospholipase C, gamma-2: plcg2; phosphatidylinositol phospholipase C, epsilon: plce1.
  Inositol 1-phosphate => myo-Inositol. Inositol 1-phosphate + H2O <=> myo-Inositol + Orthophosphate (R01185, EC 3.1.3.25). Catalysed by myo-inositol-1(or 4)-monophosphatase: impa2, impa1.
  3-Oxopropanoate => Acetyl-CoA. 3-Oxopropanoate + CoA + NAD+ <=> Acetyl-CoA + CO2 + NADH + H+ (R00705, EC 1.2.1.18, 1.2.1.27). Catalysed by malonate-semialdehyde dehydrogenase (acetylating) / methylmalonate-semialdehyde dehydrogenase: aldh6a1 (127499224).
  3-Oxopropanoate => Acetyl-CoA. 3-Oxopropanoate + CoA + NADP+ <=> Acetyl-CoA + CO2 + NADPH + H+ (R00706, EC 1.2.1.18). Catalysed by malonate-semialdehyde dehydrogenase (acetylating) / methylmalonate-semialdehyde dehydrogenase: aldh6a1.
  Glycerone phosphate => D-Glyceraldehyde 3-phosphate. D-Glyceraldehyde 3-phosphate <=> Glycerone phosphate (R01015, EC 5.3.1.1). Catalysed by triosephosphate isomerase (TIM): tpi1b (127496639), tpi1a (127501463).
  myo-Inositol => D-Glucuronate. myo-Inositol + Oxygen <=> D-Glucuronate + H2O (R01184, EC 1.13.99.1). Catalysed by inositol oxygenase: miox (127499382).
  myo-Inositol => 1-Phosphatidyl-D-myo-inositol. CDP-diacylglycerol + myo-Inositol <=> CMP + 1-Phosphatidyl-D-myo-inositol (R01802, EC 2.7.8.11). Catalysed by CDP-diacylglycerol--inositol 3-phosphatidyltransferase: cdipt (127508619).
  1-Phosphatidyl-D-myo-inositol => 1-Phosphatidyl-1D-myo-inositol 3-phosphate. ATP + 1-Phosphatidyl-D-myo-inositol <=> ADP + 1-Phosphatidyl-1D-myo-inositol 3-phosphate (R03362, EC 2.7.1.137, 2.7.1.154). Catalysed by phosphatidylinositol 3-kinase: pik3c3 (127516090); phosphatidylinositol-4-phosphate 3-kinase: pik3c2a (127499542), pik3c2g (127499997), pik3c2b (127522922).
  1-Phosphatidyl-1D-myo-inositol 3-phosphate => 1-Phosphatidyl-D-myo-inositol. 1-Phosphatidyl-1D-myo-inositol 3-phosphate + H2O <=> 1-Phosphatidyl-D-myo-inositol + Orthophosphate (R03363, EC 3.1.3.64, 3.1.3.67). Catalysed by myotubularin: mtm1 (127515701); phosphatidylinositol-3,4,5-trisphosphate 3-phosphatase and dual-specificity protein phosphatase PTEN: ptena (127499167), ptenb (127523380).
  Phosphatidylinositol-3,4,5-trisphosphate => 1-Phosphatidyl-D-myo-inositol 4,5-bisphosphate. Phosphatidylinositol-3,4,5-trisphosphate + H2O <=> 1-Phosphatidyl-D-myo-inositol 4,5-bisphosphate + Orthophosphate (R04513, EC 3.1.3.67). Catalysed by phosphatidylinositol-3,4,5-trisphosphate 3-phosphatase and dual-specificity protein phosphatase PTEN: ptena, ptenb.
  1-Phosphatidyl-D-myo-inositol 4,5-bisphosphate => 1-Phosphatidyl-1D-myo-inositol 4-phosphate. 1-Phosphatidyl-D-myo-inositol 4,5-bisphosphate + H2O <=> 1-Phosphatidyl-1D-myo-inositol 4-phosphate + Orthophosphate (R04404, EC 3.1.3.36). Catalysed by inositol polyphosphate 5-phosphatase INPP5B/F: inpp5b (127497214), ocrl (127525651); inositol polyphosphate 5-phosphatase INPP5E: inpp5e (127512909); synaptojanin: synj1 (127520181).
  1-Phosphatidyl-1D-myo-inositol 4-phosphate => 1-Phosphatidyl-1D-myo-inositol 3,4-bisphosphate. ATP + 1-Phosphatidyl-1D-myo-inositol 4-phosphate <=> ADP + 1-Phosphatidyl-1D-myo-inositol 3,4-bisphosphate (R05795, EC 2.7.1.154). Catalysed by phosphatidylinositol-4-phosphate 3-kinase: pik3c2a, pik3c2g, pik3c2b.
  1-Phosphatidyl-1D-myo-inositol 3,4-bisphosphate => 1-Phosphatidyl-1D-myo-inositol 3-phosphate. 1-Phosphatidyl-1D-myo-inositol 3,4-bisphosphate + H2O <=> 1-Phosphatidyl-1D-myo-inositol 3-phosphate + Orthophosphate (R07299, EC 3.1.3.66). Catalysed by inositol polyphosphate-4-phosphatase: inpp4ab, inpp4aa, inpp4b.
  1-Phosphatidyl-1D-myo-inositol 3-phosphate => 1-Phosphatidyl-1D-myo-inositol 3,5-bisphosphate. ATP + 1-Phosphatidyl-1D-myo-inositol 3-phosphate <=> ADP + 1-Phosphatidyl-1D-myo-inositol 3,5-bisphosphate (R05802, EC 2.7.1.150). Catalysed by 1-phosphatidylinositol-3-phosphate 5-kinase: pikfyve (127518583).
  1-Phosphatidyl-1D-myo-inositol 3,5-bisphosphate => 1-Phosphatidyl-1D-myo-inositol 5-phosphate. 1-Phosphatidyl-1D-myo-inositol 3,5-bisphosphate + H2O <=> 1-Phosphatidyl-1D-myo-inositol 5-phosphate + Orthophosphate (R10928, EC 3.1.3.95). Catalysed by myotubularin: mtm1; myotubularin-related protein 1/2: mtmr1b (127503299), mtmr2 (127513516), mtmr1a (127515698); myotubularin-related protein 3/4: 127512726, mtmr4 (127513073), 127513164, mtmr3 (127517055); myotubularin-related protein 6/7/8: mtmr7a (127494602), mtmr6 (127506185), mtmr7b (127512445), mtmr8 (127512799); myotubularin-related protein 14: mtmr14 (127513885).
  1-Phosphatidyl-1D-myo-inositol 5-phosphate => 1-Phosphatidyl-D-myo-inositol 4,5-bisphosphate. ATP + 1-Phosphatidyl-1D-myo-inositol 5-phosphate <=> ADP + 1-Phosphatidyl-D-myo-inositol 4,5-bisphosphate (R05803, EC 2.7.1.149). Catalysed by 1-phosphatidylinositol-5-phosphate 4-kinase: pip4k2ca (127504908), pip4k2aa (127505924), pip4k2ab (127506151), pip4k2cb (127522771).
  1-Phosphatidyl-D-myo-inositol 4,5-bisphosphate => Phosphatidylinositol-3,4,5-trisphosphate. ATP + 1-Phosphatidyl-D-myo-inositol 4,5-bisphosphate <=> ADP + Phosphatidylinositol-3,4,5-trisphosphate (R04545, EC 2.7.1.153). Catalysed by phosphatidylinositol-4,5-bisphosphate 3-kinase catalytic subunit alpha/beta/delta: pik3cb (127496217), zgc:158659 (127504512), pik3cd (127504906), pik3ca (127522246); phosphatidylinositol-4,5-bisphosphate 3-kinase catalytic subunit gamma: si:rp71-17i16.5 (127505535), pik3cg (127510737).
  Phosphatidylinositol-3,4,5-trisphosphate => 1-Phosphatidyl-1D-myo-inositol 3,4-bisphosphate. Phosphatidylinositol-3,4,5-trisphosphate + H2O <=> 1-Phosphatidyl-1D-myo-inositol 3,4-bisphosphate + Orthophosphate (R09827, EC 3.1.3.36, 3.1.3.86). Catalysed by inositol polyphosphate 5-phosphatase INPP5B/F: inpp5b, ocrl; phosphatidylinositol-3,4,5-trisphosphate 5-phosphatase 1: inpp5d (127513999); phosphatidylinositol-3,4,5-trisphosphate 5-phosphatase 2: inppl1b (127494842), inppl1a (127494929); inositol polyphosphate 5-phosphatase INPP5E: inpp5e; synaptojanin: synj1.
  1-Phosphatidyl-1D-myo-inositol 4-phosphate => 1-Phosphatidyl-D-myo-inositol. 1-Phosphatidyl-1D-myo-inositol 4-phosphate + H2O <=> 1-Phosphatidyl-D-myo-inositol + Orthophosphate (R11680, EC 3.1.3.-). Catalysed by phosphatidylinositol 4-phosphatase: sacm1lb (127497071), sacm1la (127500511); phosphatidylinositol 4-phosphatase: inpp5f (127524440).
  D-myo-Inositol 1,4,5-trisphosphate => 1D-myo-Inositol 1,4-bisphosphate. D-myo-Inositol 1,4,5-trisphosphate + H2O <=> 1D-myo-Inositol 1,4-bisphosphate + Orthophosphate (R03394, EC 3.1.3.56). Catalysed by inositol polyphosphate 5-phosphatase INPP5A: inpp5l, inpp5a; inositol polyphosphate 5-phosphatase INPP5J/K: inpp5ka, inpp5ja.
  1D-myo-Inositol 1,4-bisphosphate => myo-Inositol 4-phosphate. 1D-myo-Inositol 1,4-bisphosphate + H2O <=> myo-Inositol 4-phosphate + Orthophosphate (R03393, EC 3.1.3.57). Catalysed by inositol polyphosphate 1-phosphatase: inpp1.
  myo-Inositol 4-phosphate => myo-Inositol. myo-Inositol 4-phosphate + H2O <=> myo-Inositol + Orthophosphate (R01186, EC 3.1.3.25). Catalysed by myo-inositol-1(or 4)-monophosphatase: impa2, impa1.
  D-myo-Inositol 1,4,5-trisphosphate => 1D-myo-Inositol 1,4,5,6-tetrakisphosphate. ATP + D-myo-Inositol 1,4,5-trisphosphate <=> ADP + 1D-myo-Inositol 1,4,5,6-tetrakisphosphate (R05800, EC 2.7.1.151). Catalysed by inositol-polyphosphate multikinase: ipmkb, ipmka.
  1D-myo-Inositol 1,4,5,6-tetrakisphosphate => 1D-myo-Inositol 1,3,4,5,6-pentakisphosphate. ATP + 1D-myo-Inositol 1,4,5,6-tetrakisphosphate <=> ADP + 1D-myo-Inositol 1,3,4,5,6-pentakisphosphate (R05801, EC 2.7.1.151). Catalysed by inositol-polyphosphate multikinase: ipmkb, ipmka.
  1D-myo-Inositol 1,3,4,5-tetrakisphosphate => D-myo-Inositol 1,4,5-trisphosphate. 1D-myo-Inositol 1,3,4,5-tetrakisphosphate + H2O <=> D-myo-Inositol 1,4,5-trisphosphate + Orthophosphate (R03434, EC 3.1.3.62). Catalysed by multiple inositol-polyphosphate phosphatase / 2,3-bisphosphoglycerate 3-phosphatase: minpp1a (127498494), minpp1b (127523377).
  1D-myo-Inositol 1,3,4-trisphosphate => 1D-myo-Inositol 1,3,4,5-tetrakisphosphate. ATP + 1D-myo-Inositol 1,3,4-trisphosphate <=> ADP + 1D-myo-Inositol 1,3,4,5-tetrakisphosphate (R03428, EC 2.7.1.159). Catalysed by inositol-1,3,4-trisphosphate 5/6-kinase / inositol-tetrakisphosphate 1-kinase: itpk1b, itpk1a.
  Phytic acid => 1-Diphosinositol pentakisphosphate. ATP + Phytic acid <=> ADP + 1-Diphosinositol pentakisphosphate (R05799, EC 2.7.4.24). Catalysed by inositol-hexakisphosphate/diphosphoinositol-pentakisphosphate 1-kinase: ppip5k1b (127506615), ppip5k1a (127515800), ppip5k2 (127520650).
  1-Diphosinositol pentakisphosphate => 1D-myo-Inositol 1,5-bis(diphosphate) 2,3,4,6-tetrakisphosphate. ATP + 1-Diphosinositol pentakisphosphate <=> ADP + 1D-myo-Inositol 1,5-bis(diphosphate) 2,3,4,6-tetrakisphosphate (R10548, EC 2.7.4.21). Catalysed by inositol-hexakisphosphate 5-kinase: ip6k2a (127514347), ip6k2b (127514410), ip6k1 (127520574).
  Phytic acid => 5-PP-InsP5. ATP + Phytic acid <=> ADP + 5-PP-InsP5 (R09087, EC 2.7.4.21). Catalysed by inositol-hexakisphosphate 5-kinase: ip6k2a, ip6k2b, ip6k1.
  5-PP-InsP5 => 1D-myo-Inositol 1,5-bis(diphosphate) 2,3,4,6-tetrakisphosphate. ATP + 5-PP-InsP5 <=> ADP + 1D-myo-Inositol 1,5-bis(diphosphate) 2,3,4,6-tetrakisphosphate (R08964, EC 2.7.4.24). Catalysed by inositol-hexakisphosphate/diphosphoinositol-pentakisphosphate 1-kinase: ppip5k1b, ppip5k1a, ppip5k2.
  D-myo-Inositol 1,3-bisphosphate => Inositol 1-phosphate. D-myo-Inositol 1,3-bisphosphate + H2O <=> Inositol 1-phosphate + Orthophosphate (R03330, EC 3.1.3.64). Catalysed by myotubularin: mtm1.
  1D-myo-Inositol 3,4,5,6-tetrakisphosphate <=> 1D-myo-Inositol 1,3,4,5,6-pentakisphosphate. ATP + 1D-myo-Inositol 3,4,5,6-tetrakisphosphate <=> ADP + 1D-myo-Inositol 1,3,4,5,6-pentakisphosphate (R03479, EC 2.7.1.134). Catalysed by inositol-1,3,4-trisphosphate 5/6-kinase / inositol-tetrakisphosphate 1-kinase: itpk1b, itpk1a.
  D-Glucose 6-phosphate <=> 1D-myo-Inositol 3-phosphate (R07324, EC 5.5.1.4). Catalysed by myo-inositol-1-phosphate synthase: 127496391.

[Modules complete in this genome]
  Inositol phosphate metabolism, PI=> PIP2 => Ins(1,4,5)P3 => Ins(1,3,4,5)P4 (M00130)
  Inositol phosphate metabolism, Ins(1,3,4,5)P4 => Ins(1,3,4)P3 => myo-inositol (M00131)
  Inositol phosphate metabolism, Ins(1,3,4)P3 => phytate (M00132)
